# Cell wall organisation > hemicellulose > xylan > biosynthesis > xylosyltransferase activities > xylosyltransferase (IRX14)

Organism: Erigeron canadensis
Source: MapMan bin assignment (PLAZA 5.0)

Genes assigned to this bin (4):
ECA246G4334, ECA246G5087, ECA238G0958, ECA232G1178

Identifier: 21.2.2.1.3.3
Parent bin: Cell wall organisation > hemicellulose > xylan > biosynthesis > xylosyltransferase activities
